C4 photosynthetic carbon assimilation cycle, PEPCK type in Ascophyllum nodosum
Subsystem of 16bestgem Ascophyllum nodosum MALE, a genome-scale metabolic model of Ascophyllum nodosum. It holds 10 reactions and 54 genes.

1. L-Alanine:2-oxoglutarate aminotransferase (ALANINE-AMINOTRANSFERASE-RXN)
   2-oxoglutarate + L-alanine ⇌ L-glutamate + pyruvate  (cytosol)
   Genes: (A_nodosum_M_contig1020_8_2) or (A_nodosum_M_contig1205_8_1) or (A_nodosum_M_contig1205_8_1 and A_nodosum_M_contig1020_8_2) or (A_nodosum_M_contig278_35_1 and A_nodosum_M_contig11_72_1)

2. L-Aspartate:2-oxoglutarate aminotransferase (ASPAMINOTRANS-RXN)
   L-aspartate + 2-oxoglutarate ⇌ oxaloacetate + L-glutamate  (cytosol)
   Genes: (A_nodosum_M_contig304_73_1) or (A_nodosum_M_contig568_18_4) or (A_nodosum_M_contig488_4_2) or (A_nodosum_M_contig433_36_1) or (A_nodosum_M_contig56_54_2) or (A_nodosum_M_contig356_43_2)

3. L-Aspartate:2-oxoglutarate aminotransferase (RXN-13697)
   L-aspartate + 2-oxoglutarate ⇌ oxaloacetate + L-glutamate  (cytosol)
   Genes: (A_nodosum_M_contig488_4_2) or (A_nodosum_M_contig304_73_1) or (A_nodosum_M_contig568_18_4) or (A_nodosum_M_contig433_36_1) or (A_nodosum_M_contig56_54_2)

4. L-Alanine:2-oxoglutarate aminotransferase (RXN-13698)
   2-oxoglutarate + L-alanine ⇌ L-glutamate + pyruvate  (cytosol)
   Genes: (A_nodosum_M_contig1205_8_1) or (A_nodosum_M_contig1020_8_2) or (A_nodosum_M_contig1205_8_1 and A_nodosum_M_contig1020_8_2) or (A_nodosum_M_contig278_35_1 and A_nodosum_M_contig11_72_1)

5. ATP:pyruvate,orthophosphate phosphotransferase (PYRUVATEORTHOPHOSPHATE-DIKINASE-RXN)
   pyruvate + phosphate + ATP ⇌ H+ + phosphoenolpyruvate + AMP + diphosphate  (cytosol)
   Genes: (A_nodosum_M_contig8407_2_2 and A_nodosum_M_contig3052_5_1) or (A_nodosum_M_contig389_24_1 and A_nodosum_M_contig8407_2_2 and A_nodosum_M_contig3052_5_1) or (A_nodosum_M_contig389_24_1)

6. phosphoenolpyruvate carboxylase (PEPCARBOX-RXN)
   phosphoenolpyruvate + hydrogencarbonate → phosphate + oxaloacetate  (cytosol)
   Genes: (A_nodosum_M_contig341_14_2) or (A_nodosum_M_contig2944_1_2)

7. malate dehydrogenase (NADP+) (MALATE-DEHYDROGENASE-NADP+-RXN)
   (S)-malate + NADP+ ⇌ H+ + NADPH + oxaloacetate  (cytosol)
   Genes: A_nodosum_M_contig1587_6_2

8. ATP:oxaloacetate carboxy-lyase (transphosphorylating) (PEPCARBOXYKIN-RXN)
   oxaloacetate + ATP ⇌ CO2 + phosphoenolpyruvate + ADP  (cytosol)
   Genes: A_nodosum_M_contig124_32_2

9. (S)-Malate:NADP+ oxidoreductase(oxaloacetate-decarboxylating) (MALIC-NADP-RXN)
   (S)-malate + NADP+ → pyruvate + CO2 + NADPH  (cytosol)
   Genes: (A_nodosum_M_contig3221_18_2) or (A_nodosum_M_contig53_10_1) or (A_nodosum_M_contig1476_2_1) or (A_nodosum_M_contig186_39_1) or (A_nodosum_M_contig339_28_1)

10. Carbonic acid hydro-lyase (RXN0-5224)
   hydrogencarbonate + H+ ⇌ CO2 + H2O  (cytosol)
   Genes: (A_nodosum_M_contig1131_1_2 and A_nodosum_M_contig808_19_1 and A_nodosum_M_contig808_14_1 and A_nodosum_M_contig50_79_1) or (A_nodosum_M_contig3362_2_1 and A_nodosum_M_contig1393_1_1 and A_nodosum_M_contig1452_2_1 and A_nodosum_M_contig294_5_1 and A_nodosum_M_contig202_19_1 and A_nodosum_M_contig3170_2_1 and A_nodosum_M_contig2525_16_3 and A_nodosum_M_contig1393_4_1 and A_nodosum_M_contig509_11_1 and A_nodosum_M_contig202_4_1 and A_nodosum_M_contig1452_6_1 and A_nodosum_M_contig3096_8_1 and A_nodosum_M_contig5099_1_1 and A_nodosum_M_contig1393_2_1 and A_nodosum_M_contig202_18_1 and A_nodosum_M_contig89_78_3 and A_nodosum_M_contig3448_2_1 and A_nodosum_M_contig509_9_1 and A_nodosum_M_contig1452_8_3 and A_nodosum_M_contig509_6_1 and A_nodosum_M_contig1619_8_1 and A_nodosum_M_contig3096_9_1 and A_nodosum_M_contig8604_1_1 and A_nodosum_M_contig5519_1_1) or (A_nodosum_M_contig8907_1_1 and A_nodosum_M_contig626_5_1) or (A_nodosum_M_contig50_79_1) or (A_nodosum_M_contig1131_1_2 and A_nodosum_M_contig808_19_1 and A_nodosum_M_contig808_14_1) or (A_nodosum_M_contig89_78_3) or (A_nodosum_M_contig202_19_1 and A_nodosum_M_contig3170_2_1 and A_nodosum_M_contig2525_16_3 and A_nodosum_M_contig1393_4_1 and A_nodosum_M_contig5099_1_1 and A_nodosum_M_contig1452_8_3 and A_nodosum_M_contig202_4_1 and A_nodosum_M_contig1619_8_1 and A_nodosum_M_contig1452_6_1 and A_nodosum_M_contig3096_9_1 and A_nodosum_M_contig202_18_1 and A_nodosum_M_contig1452_2_1 and A_nodosum_M_contig8604_1_1 and A_nodosum_M_contig294_5_1 and A_nodosum_M_contig5519_1_1) or (A_nodosum_M_contig1393_1_1) or (A_nodosum_M_contig626_5_1) or (A_nodosum_M_contig202_19_1 and A_nodosum_M_contig202_18_1) or (A_nodosum_M_contig1452_6_1 and A_nodosum_M_contig294_5_1 and A_nodosum_M_contig8604_1_1) or (A_nodosum_M_contig8907_1_1) or (A_nodosum_M_contig1452_8_3 and A_nodosum_M_contig1452_2_1) or (A_nodosum_M_contig1619_8_1 and A_nodosum_M_contig5099_1_1) or (A_nodosum_M_contig3096_9_1 and A_nodosum_M_contig202_4_1 and A_nodosum_M_contig5519_1_1 and A_nodosum_M_contig1393_4_1) or (A_nodosum_M_contig808_19_1) or (A_nodosum_M_contig2525_16_3) or (A_nodosum_M_contig1131_1_2 and A_nodosum_M_contig808_14_1) or (A_nodosum_M_contig42_111_1) or (A_nodosum_M_contig202_19_1 and A_nodosum_M_contig3170_2_1 and A_nodosum_M_contig2525_16_3 and A_nodosum_M_contig5099_1_1 and A_nodosum_M_contig1393_4_1 and A_nodosum_M_contig1452_8_3 and A_nodosum_M_contig202_4_1 and A_nodosum_M_contig1619_8_1 and A_nodosum_M_contig1452_6_1 and A_nodosum_M_contig3096_9_1 and A_nodosum_M_contig1452_2_1 and A_nodosum_M_contig294_5_1 and A_nodosum_M_contig8604_1_1 and A_nodosum_M_contig202_18_1 and A_nodosum_M_contig89_78_3 and A_nodosum_M_contig5519_1_1) or (A_nodosum_M_contig25_124_5)

Genes: A_nodosum_M_contig1020_8_2, A_nodosum_M_contig1205_8_1, A_nodosum_M_contig278_35_1, A_nodosum_M_contig11_72_1, A_nodosum_M_contig304_73_1, A_nodosum_M_contig568_18_4, A_nodosum_M_contig488_4_2, A_nodosum_M_contig433_36_1, A_nodosum_M_contig56_54_2, A_nodosum_M_contig356_43_2, A_nodosum_M_contig1587_6_2, A_nodosum_M_contig3221_18_2, A_nodosum_M_contig53_10_1, A_nodosum_M_contig1476_2_1, A_nodosum_M_contig186_39_1, A_nodosum_M_contig339_28_1, A_nodosum_M_contig341_14_2, A_nodosum_M_contig2944_1_2, A_nodosum_M_contig124_32_2, A_nodosum_M_contig8407_2_2, A_nodosum_M_contig3052_5_1, A_nodosum_M_contig389_24_1, A_nodosum_M_contig1131_1_2, A_nodosum_M_contig808_19_1, A_nodosum_M_contig808_14_1, A_nodosum_M_contig50_79_1, A_nodosum_M_contig3362_2_1, A_nodosum_M_contig1393_1_1, A_nodosum_M_contig1452_2_1, A_nodosum_M_contig294_5_1, A_nodosum_M_contig202_19_1, A_nodosum_M_contig3170_2_1, A_nodosum_M_contig2525_16_3, A_nodosum_M_contig1393_4_1, A_nodosum_M_contig509_11_1, A_nodosum_M_contig202_4_1, A_nodosum_M_contig1452_6_1, A_nodosum_M_contig3096_8_1, A_nodosum_M_contig5099_1_1, A_nodosum_M_contig1393_2_1, A_nodosum_M_contig202_18_1, A_nodosum_M_contig89_78_3, A_nodosum_M_contig3448_2_1, A_nodosum_M_contig509_9_1, A_nodosum_M_contig1452_8_3, A_nodosum_M_contig509_6_1, A_nodosum_M_contig1619_8_1, A_nodosum_M_contig3096_9_1, A_nodosum_M_contig8604_1_1, A_nodosum_M_contig5519_1_1, A_nodosum_M_contig8907_1_1, A_nodosum_M_contig626_5_1, A_nodosum_M_contig42_111_1, A_nodosum_M_contig25_124_5